Glycine cleavage in Archangium gephyra DSM 2261

Genome GCF_001027285.1 (Myxococcota); 5 of 5 orthologous groups present.

- GcvP1, Glycine cleavage system protein P (pyridoxal-binding), N-terminal domain (COG0403; EC 1.4.4.2): AA314_RS32345 (WP_047858637.1, 965 aa)
- GcvP2, Glycine cleavage system protein P (pyridoxal-binding), C-terminal domain (COG1003; EC 1.4.4.2): AA314_RS32345 (WP_047858637.1, 965 aa)
- GcvT, Glycine cleavage system protein T (aminomethyltransferase) (COG0404; EC 2.1.2.10): AA314_RS32355 (WP_047858639.1, 361 aa), AA314_RS43560 (WP_047860361.1, 354 aa)
- GcvH, Glycine cleavage system protein H (lipoate-binding) (COG0509): AA314_RS32350 (WP_047858638.1, 129 aa)
- Lpd, Dihydrolipoyl dehydrogenase (COG1249; EC 1.8.1.4): AA314_RS01090 (WP_047853913.1, 468 aa), AA314_RS09865 (WP_047855245.1, 465 aa), AA314_RS28350 (WP_047858047.1, 452 aa), AA314_RS30360 (WP_047858351.1, 465 aa), AA314_RS34135 (WP_047858920.1, 464 aa), AA314_RS44885 (WP_047860569.1, 472 aa)
